One subsystem of EMBL GEMs Thermoflexibacter ruber GEY DSM 9560, a genome-scale metabolic model of Thermoflexibacter ruber GEY DSM 9560: 3 reactions and 1 gene.
The model file names no subsystems; reactions are grouped by the subsystem or pathway that their identifiers have in BiGG, VMH, KEGG or MetaCyc, so a group may be only a fragment of its pathway.

1. Mevalonate kinase  atp, EC 2.7.1.36
   ATP + R Mevalonate -> ADP + H+ + R 5 Phosphomevalonate  (cytosol)

2. Phosphomevalonate kinase, EC 2.7.4.2
   ATP + R 5 Phosphomevalonate -> ADP + R 5 Diphosphomevalonate  (cytosol)

3. Diphosphomevalonate decarboxylase, EC 4.1.1.33
   ATP + R 5 Diphosphomevalonate -> ADP + CO2 + Isopentenyl diphosphate + Phosphate  (cytosol)
   Genes: WP_091540488.1

Subsystem: Sterol Biosynthesis